# Solute transport > primary active transport > ABC superfamily

Organism: Brachypodium distachyon
Source: MapMan bin assignment (PLAZA 5.0)

Solute transport > primary active transport > ABC superfamily > ABC1 family (55):
Bradi1g37852, Bradi1g48708, Bradi4g39172, Bradi5g03477, LOC100821614, LOC100821643, LOC100821886, LOC100821986, LOC100822130, LOC100822186, LOC100823223, LOC100823561, LOC100824878, LOC100825283, LOC100825467, LOC100825682, LOC100825907, LOC100826737, LOC100827033, LOC100827120, LOC100827568, LOC100827867, LOC100828676, LOC100828800, LOC100829297,
LOC100829597, LOC100830015, LOC100830969, LOC100831251, LOC100831839, LOC100832253, LOC100832631, LOC100833400, LOC100833702, LOC100833878, LOC100834959, LOC100835625, LOC100835932, LOC100837760, LOC100839801, LOC100841508, LOC100841731, LOC100841816, LOC100842033, LOC100842637, LOC100842644, LOC100842739, LOC100842952, LOC100843352, LOC100843472,
LOC100843506, LOC100843547, LOC100845448, LOC100846911, LOC104583106

Solute transport > primary active transport > ABC superfamily > ABC2 family (48):
- LOC100837169 (ABC transporter G family member 32)
- LOC100840270 (ABC transporter G family member 5)
- LOC100844765 (ABC transporter G family member 10)
- LOC100827653 (ABC transporter A family member 7)
- LOC100836389 (ABC transporter G family member 48)
- Bradi2g37632
- LOC100832356 (ABC transporter G family member 11)
- LOC100830697 (ABC transporter G family member 22)
- LOC100834145 (ABC transporter G family member 11)
- LOC100821219 (ABC transporter G family member 28)
- LOC100834790 (ABC transporter G family member 7)
- LOC100846844 (ABC transporter A family member 7)
- LOC100822816 (ABC transporter G family member 25)
- LOC100844884 (ABC transporter G family member 36)
- LOC100822612 (ABC transporter G family member 6)
- LOC100833350 (ABC transporter G family member 16)
- LOC100826774 (ABC transporter G family member 45)
- LOC100833778 (ABC transporter G family member 6)
- LOC100839738 (ABC transporter G family member 53)
- LOC100831701 (ABC transporter G family member 11)
- LOC100844426 (ABC transporter G family member 36)
- LOC100826869 (ABC transporter G family member 39)
- LOC100838288 (ABC transporter G family member 23)
- LOC100845856 (ABC transporter G family member 51)
- LOC100831537 (ABC transporter G family member 38)
- LOC100841745 (ABC transporter A family member 7)
- LOC100844959 (ABC transporter G family member 43)
- LOC100830433 (ABC transporter A family member 8)
- LOC100823692 (ABC transporter G family member 44)
- LOC100835789 (ABC transporter G family member 28)
- LOC100841443 (ABC transporter A family member 7)
- LOC100845493 (ABC transporter G family member 37)
- LOC100841331 (ABC transporter G family member 12)
- LOC100831401 (ABC transporter G family member 11)
- LOC100829414 (ABC transporter G family member 14)
- LOC100846792 (ABC transporter G family member 42)
- LOC100836009 (ABC transporter G family member 26)
- LOC100829233 (ABC transporter G family member 3)
- LOC100844207 (ABC transporter G family member 5)
- LOC100833935 (ABC transporter G family member 25)
- LOC100837877 (ABC transporter G family member 31)
- LOC100831680 (ABC transporter G family member 41)
- LOC100833100 (ABC transporter A family member 2)
- LOC100844051 (ABC transporter G family member 4)
- Bradi1g78752
- LOC100828904 (ABC transporter G family member 25)
- LOC100822663 (ABC transporter G family member 11)
- LOC100831606 (ABC transporter G family member 11)

Identifier: 24.1.3
Parent bin: Solute transport > primary active transport
Child terms with annotated genes: Solute transport > primary active transport > ABC superfamily > ABC1 family (55); Solute transport > primary active transport > ABC superfamily > ABC2 family (48)
